AGORA2 Paenibacillus daejeonensis DSM 15491: Thiamine metabolism
Organism: Paenibacillus daejeonensis DSM 15491
15 reactions and 17 genes.
Reactions are grouped by the subsystem they have in other AGORA2 strains.

1. 4-amino-5-hydroxymethyl-2-methylpyrimidine synthetase
   5-amino-1-(5-phospho-D-ribosyl)imidazole + H2O => 4-Amino-5-hydroxymethyl-2-methylpyrimidine + glycolaldehyde + 0.5 O2 + phosphate  (cytoplasm)
   Genes: g.29647.CDS.3083
   MetaNetX MNXR80464

2. hydroxymethylpyrimidine kinase (ATP), EC 2.7.1.49
   4-Amino-5-hydroxymethyl-2-methylpyrimidine + ATP => 4-Amino-2-methyl-5-phosphomethylpyrimidine + ADP + H+  (cytoplasm)
   Genes: 1122917.3.peg.3522
   MetaNetX MNXR2985

3. phosphomethylpyrimidine kinase, EC 2.7.4.7
   4-Amino-2-methyl-5-phosphomethylpyrimidine + ATP => 2-Methyl-4-amino-5-hydroxymethylpyrimidine diphosphate + ADP  (cytoplasm)
   Genes: 1122917.3.3522_18.peg
   MetaNetX MNXR69768

4. thiamine-phosphate diphosphorylase, EC 2.5.1.3
   2-Methyl-4-amino-5-hydroxymethylpyrimidine diphosphate + 4-Methyl-5-(2-phosphoethyl)-thiazole + H+ => Diphosphate + Thiamin monophosphate  (cytoplasm)
   Genes: 1122917.3.peg.3527
   MetaNetX MNXR55960

5. thiamine-phosphate kinase, EC 2.7.4.16
   ATP + Thiamin monophosphate => ADP + Thiamine diphosphate  (cytoplasm)
   Genes: g.29647.CDS.2533

6. Thiamine-phosphate diphosphorylase
   2-Methyl-4-amino-5-hydroxymethylpyrimidine diphosphate + 4-Methyl-5-[2-(phosphonooxy)ethyl]-1,3-thiazole-2-carboxylate + 2 H+ <=> CO2 + Diphosphate + Thiamin monophosphate  (cytoplasm)
   Genes: 1122917.3.3527_5.peg

7. 4-amino-2-methyl-5-phosphomethylpyrimidine synthetase
   5-amino-1-(5-phospho-D-ribosyl)imidazole + H2O + NAD+ => 4-Amino-2-methyl-5-phosphomethylpyrimidine + 2 Formate + 3 H+ + NADH  (cytoplasm)
   Genes: 1122917.3.peg.3506
   MetaNetX MNXR68362

8. 4-amino-2-methyl-5-phosphomethylpyrimidine synthetase
   5-amino-1-(5-phospho-D-ribosyl)imidazole + S-Adenosyl-L-methionine => 4-Amino-2-methyl-5-phosphomethylpyrimidine + carbon monoxide + 5-Deoxyadenosine + Formate + 2 H+ + L-methionine  (cytoplasm)
   Genes: 1122917.3.3506_16.peg

9. Glycine oxidase, EC 1.4.3.19
   Glycine + O2 => Hydrogen peroxide + Iminoglycine  (cytoplasm)
   Genes: 1122917.3.3524.peg
   MetaNetX MNXR94114

10. Thiazole synthase
   1-deoxy-D-xylulose 5-phosphate + Iminoglycine + Thiocarboxy-[ThiS protein] <=> 2-[(2R,5Z)-2-Carboxy-4-methylthiazol-5(2H)-ylidene]ethyl phosphate + 2 H2O + H+ + [ThiS protein]  (cytoplasm)
   Genes: 1122917.3.3525.peg

11. GLYO1
   Glycine + H2O + O2 => glyoxylate + Hydrogen peroxide + Ammonium  (cytoplasm)
   Genes: g.29647.CDS.3281

12. tRNA uracil 4-sulfurtransferase
   Adenylyl-[ThiS protein] + S-sulfanylcysteine-[IscS protein] + NADPH <=> AMP + HS-[IscS protein] + NADP+ + Thiocarboxy-[ThiS protein]  (cytoplasm)
   Genes: 1122917.3.5881_20.peg

13. thiazole phosphate synthesis
   ATP + L-cysteine + 1-deoxy-D-xylulose 5-phosphate + L-tyrosine => 4-Hydroxy-benzyl alcohol + 4-Methyl-5-(2-phosphoethyl)-thiazole + L-alanine + AMP + CO2 + H2O + H+ + Diphosphate  (cytoplasm)
   Genes: 1122917.3.peg.3525
   MetaNetX MNXR69971

14. Thiamin Pyrophosphokinase (Ec 2.7.6.2)
   ATP + Thiamin => AMP + H+ + Thiamine diphosphate  (cytoplasm)
   Genes: g.29647.CDS.4719
   KEGG R00619; MetaNetX MNXR104886

15. thiaminase, EC 3.5.99.2
   H2O + Thiamin => 4-Amino-5-hydroxymethyl-2-methylpyrimidine + 4-Methyl-5-(2-hydroxyethyl)-thiazole + H+  (cytoplasm)
   Genes: g.29647.CDS.5167 or g.29647.CDS.6276 or g.29647.CDS.1107
   MetaNetX MNXR5106

Genes: g.29647.CDS.3083, 1122917.3.peg.3506, 1122917.3.3506_16.peg, 1122917.3.3525.peg, 1122917.3.3524.peg, g.29647.CDS.3281, 1122917.3.peg.3522, 1122917.3.3522_18.peg, 1122917.3.5881_20.peg, 1122917.3.peg.3525, g.29647.CDS.4719, g.29647.CDS.5167, g.29647.CDS.6276, g.29647.CDS.1107, g.29647.CDS.2533, 1122917.3.peg.3527, 1122917.3.3527_5.peg